Fatty acid beta-oxidation in Nitrosococcus halophilus Nc 4

Class: Lipid metabolism. Proteins placed by automatic annotation (unreviewed entries).

Member: long-chain-acyl-CoA dehydrogenase (EC 1.3.8.8); medium-chain acyl-CoA dehydrogenase (EC 1.3.8.7). Genes: Nhal_2075 (D5C4J4)
  a long-chain 2,3-saturated fatty acyl-CoA + oxidized [electron-transfer flavoprotein] + H(+) = a long-chain (2E)-enoyl-CoA + reduced [electron-transfer flavoprotein] [RHEA:17721]
  a medium-chain 2,3-saturated fatty acyl-CoA + oxidized [electron-transfer flavoprotein] + H(+) = a medium-chain (2E)-enoyl-CoA + reduced [electron-transfer flavoprotein] [RHEA:14477]
Member: 3-hydroxyacyl-CoA dehydrogenase (EC 1.1.1.35). Genes: Nhal_2479 (D5BVY5), Nhal_2077 (D5C4J6)
  a (3S)-3-hydroxyacyl-CoA + NAD(+) = a 3-oxoacyl-CoA + NADH + H(+) [RHEA:22432]
